Ectoine biosynthesis in Mycolicibacterium doricum

Class: Amine and polyamine biosynthesis. Proteins placed by automatic annotation (unreviewed entries).

Sub-pathway: L-ectoine from L-aspartate 4-semialdehyde
Step 3 of 3: ectoine synthase (EC 4.2.1.108). Genes: AWC01_13960 (A0A1X1T2S1)
  (2S)-4-acetamido-2-aminobutanoate = L-ectoine + H2O [RHEA:17281]
